Vesicle trafficking > exocytic trafficking > exocytosis regulation > Exocyst-associated SCD complex
Glycine max, MapMan bin assignment (PLAZA 5.0)

Identifier: 22.5.2.1
Parent bin: Vesicle trafficking > exocytic trafficking > exocytosis regulation
Child terms with annotated genes: Vesicle trafficking > exocytic trafficking > exocytosis regulation > Exocyst-associated SCD complex > component SCD1 (2); Vesicle trafficking > exocytic trafficking > exocytosis regulation > Exocyst-associated SCD complex > component SCD2 (6)

Vesicle trafficking > exocytic trafficking > exocytosis regulation > Exocyst-associated SCD complex > component SCD1 (2):
- LOC100778326 (DENN domain and WD repeat-containing protein SCD1)
- LOC100818305 (DENN domain and WD repeat-containing protein SCD1)

Vesicle trafficking > exocytic trafficking > exocytosis regulation > Exocyst-associated SCD complex > component SCD2 (6):
- LOC100779579 (coiled-coil domain-containing protein SCD2)
- LOC100795139 (coiled-coil domain-containing protein SCD2)
- LOC100798296 (coiled-coil domain-containing protein SCD2)
- LOC100805810 (coiled-coil domain-containing protein SCD2)
- LOC100819816 (coiled-coil domain-containing protein SCD2)
- LOC102666442 (coiled-coil domain-containing protein SCD2)
